# Ppp2r2a
Organism: Mus musculus (translated from human by orthology)
Identifier: Q6P1F6
Protein name: Serine/threonine-protein phosphatase 2A 55 kDa regulatory subunit B alpha isoform

Regulation collected from pathway and interaction resources:
1. Pabir1 (P2R1A-PPP2R2A-interacting phosphatase regulator 1) inhibits Ppp2r2a [HINT, SIGNOR; PMID 26496610, 28330616, 33961781, 38123684, 27588481]
2. Raf1 (RAF proto-oncogene serine/threonine-protein kinase) acts on Ppp2r2a [HINT, PhosphoPoint; PMID 16041367, 37045861]
3. Ptpn1 (Tyrosine-protein phosphatase non-receptor type 1) activates Ppp2r2a [SignaLink3; PMID 23590304]
4. Tgfb1 (Transforming growth factor beta-1 proprotein) activates Ppp2r2a [SIGNOR, Wang; PMID 19114990]
5. Tgfbr1 (TGF-beta receptor type-1) activates Ppp2r2a [Cui2007, HPRD, NetPath, PhosphoPoint, SPIKE, Wang; PMID 9774674]
6. Signalling regulators without a cited paper, each acts on Ppp2r2a: Atm [iPTMnet]
7. Signalling regulators without a cited paper, each activates Ppp2r2a: Egf, Egfr [Wang]
8. Foxp3 (Forkhead box protein P3) regulates transcription of Ppp2r2a [HTRIdb; PMID 20554955]
9. Binding partners, no direction known: Ndrg1 [HPRD, SPIKE; PMID 17220478, 17145710]; Ppp2r1a [HINT, HPRD, IntAct, SPIKE, Wang; PMID 12370081, 17245430, 17540176, 17632056, 18782753, 18922469, 19156129, 19915589, 20711181, 26496610, 28330616, 32950569, 33961781, 38123684]; Ppp2r1b [HINT, HPRD, IntAct; PMID 12370081, 1328247, 17540176, 26496610, 28330616]; Ppp2r2a [HINT, NetPath; PMID 18922469, 9774674]